# Butanoate metabolism - Haemophilus parahaemolyticus
KEGG pathway hpaa00650
Organism: Haemophilus parahaemolyticus (Prokaryotes > Bacteria > other Gammaproteobacteria > Haemophilus)
The steps and any description are KEGG's general ones. This genome's genes are matched to them by orthology.
Class: Metabolism > Carbohydrate metabolism

Reactions
- Succinate <=> Fumarate. Quinone + Succinate <=> Hydroquinone + Fumarate (R02164, EC 1.3.5.1). Catalysed by succinate dehydrogenase flavoprotein subunit: frdA (E5Q53_05260); succinate dehydrogenase iron-sulfur subunit: E5Q53_05255; succinate dehydrogenase subunit C: frdC (E5Q53_05250); succinate dehydrogenase subunit D: frdD (E5Q53_05245).
- Pyruvate => (S)-2-Acetolactate. (S)-2-Acetolactate + CO2 <=> 2 Pyruvate (R00226, EC 2.2.1.6). Catalysed by acetolactate synthase I/II/III large subunit: E5Q53_01400; acetolactate synthase I/III small subunit: ilvN (E5Q53_01395); acetolactate synthase II small subunit: ilvM (E5Q53_03050).
- Butanal => Butanoyl-CoA. Butanal + CoA + NAD+ <=> Butanoyl-CoA + NADH + H+ (R01172, EC 1.2.1.10). Catalysed by acetaldehyde dehydrogenase / alcohol dehydrogenase: adhE (E5Q53_07335).
- Crotonoyl-CoA <=> (S)-3-Hydroxybutanoyl-CoA. (S)-3-Hydroxybutanoyl-CoA <=> Crotonoyl-CoA + H2O (R03026, EC 4.2.1.17). Catalysed by 3-hydroxyacyl-CoA dehydrogenase / enoyl-CoA hydratase / 3-hydroxybutyryl-CoA epimerase: E5Q53_02760.
- (S)-3-Hydroxybutanoyl-CoA <=> Acetoacetyl-CoA. (S)-3-Hydroxybutanoyl-CoA + NAD+ <=> Acetoacetyl-CoA + NADH + H+ (R01975, EC 1.1.1.35). Catalysed by 3-hydroxyacyl-CoA dehydrogenase / enoyl-CoA hydratase / 3-hydroxybutyryl-CoA epimerase: E5Q53_02760.
- (S)-3-Hydroxybutanoyl-CoA <=> (R)-3-Hydroxybutanoyl-CoA (R03276, EC 5.1.2.3). Catalysed by 3-hydroxyacyl-CoA dehydrogenase / enoyl-CoA hydratase / 3-hydroxybutyryl-CoA epimerase: E5Q53_02760.
- Glutaconyl-1-CoA => Crotonoyl-CoA. Glutaconyl-1-CoA <=> Crotonoyl-CoA + CO2 (R03028, EC 1.3.8.6, 7.2.4.5). Catalysed by carboxybiotin decarboxylase: E5Q53_04135.
